DTDP-L-rhamnose biosynthesis in Marinobacter orientalis

Class: Carbohydrate biosynthesis. Proteins placed by automatic annotation (unreviewed entries).

Member: dTDP-4-dehydrorhamnose reductase (EC 1.1.1.133). Genes: HIU99_10820 (A0A7Y0WST3)
  dTDP-beta-L-rhamnose + NADP(+) = dTDP-4-dehydro-beta-L-rhamnose + NADPH + H(+) [RHEA:21796]
